One subsystem of Gut microbiome atlas model msp_1114, a genome-scale metabolic model of Allisonella histaminiformans (metagenomic species pangenome msp_1114): 8 reactions.
The model file names no subsystems; reactions are grouped by the subsystem or pathway that their identifiers have in BiGG, VMH, KEGG or MetaCyc, so a group may be only a fragment of its pathway.

1. UDP-N-acetylmuramoyl-L-alanyl-D-glutamyl-L-lysine:alanyl-D-alanine, EC 6.3.2.10
   ATP + Ala-Ala + UDP-N-acetylmuramoyl-L-alanyl-D-glutamyl-L-lysine → ADP + Phosphate + H+ + UDP-N-acetylmuramoyl-L-alanyl-D-glutamyl-L-lysyl-D-alanyl-D-alanine  (cytosol)

2. UDP-N-acetylmuramoyl-L-alanyl-D-glutamyl-L-lysine:alanyl-D-alanine, EC 6.3.2.10
   ATP + Ala-Ala + UDP-N-acetylmuramoyl-L-alanyl-gamma-D-glutamyl-L-lysine → ADP + Phosphate + H+ + UDPMurAc(oyl-L-Ala-D-gamma-Glu-L-Lys-D-Ala-D-Ala)  (cytosol)

3. UDPMurAc(oyl-L-Ala-D-gamma-Glu-L-Lys-D-Ala-D-Ala):undecaprenyl-, EC 2.7.8.13
   Undecaprenylphosphate + UDPMurAc(oyl-L-Ala-D-gamma-Glu-L-Lys-D-Ala-D-Ala) ⇌ UMP + MurAc(oyl-L-Ala-D-gamma-Glu-L-Lys-D-Ala-D-Ala)-diphospho- undecaprenol  (cytosol)

4. UDPMurAc(oyl-L-Ala-D-gamma-Glu-L-Lys-D-Ala-D-Ala):undecaprenyl-, EC 2.7.8.13
   Undecaprenylphosphate + UDP-N-acetylmuramoyl-L-alanyl-D-glutamyl-6-carboxy-L-lysyl-D-alanyl- D-alanine ⇌ UMP + Undecaprenyl-diphospho-N-acetylmuramoyl-L-alanyl-D-glutamyl-meso-2-6-diaminopimeloyl-D-alanyl-D-alanine  (cytosol)

5. UDP-N-acetylglucosamine-N-acetylmuramyl-(pentapeptide)pyrophosphoryl-undecaprenol N-acetylglucosamine transferase, EC 2.4.1.227
   UDP-N-acetylglucosamine + Undecaprenyl-diphospho-N-acetylmuramoyl-L-alanyl-D-glutamyl-meso-2-6-diaminopimeloyl-D-alanyl-D-alanine ⇌ UDP + Undecaprenyl-diphospho-N-acetylmuramoyl--N-acetylglucosamine-L-ala-D-glu-meso-2-6-diaminopimeloyl-D-ala-D-ala  (cytosol)

6. UDP-N-acetylglucosamine-N-acetylmuramyl-(pentapeptide)pyrophosphoryl-undecaprenol N-acetylglucosamine transferase, EC 2.4.1.227
   UDP-N-acetylglucosamine + MurAc(oyl-L-Ala-D-gamma-Glu-L-Lys-D-Ala-D-Ala)-diphospho- undecaprenol ⇌ UDP + Undecaprenyl-diphospho-N-acetylmuramoyl-(N-acetylglucosamine)-L-alanyl-gamma-D-glutamyl-L-lysyl-D-alanyl-D-alanine  (cytosol)

7. Undecaprenyl-diphospho-N-acetylmuramoyl-(N-acetylglucosamine)-, EC 6.3.1.2
   ATP + NH3 + Undecaprenyl-diphospho-N-acetylmuramoyl-(N-acetylglucosamine)-L-alanyl-gamma-D-glutamyl-L-lysyl-D-alanyl-D-alanine → ADP + Phosphate + H+ + Undecaprenyl-diphospho-N-acetylmuramoyl-(N-acetylglucosamine)-L-alanyl-D-isoglutaminyl-L-lysyl-D-alanyl-D-alanine  (cytosol)

8. Undecaprenyl-diphosphate phosphohydrolase, EC 3.6.1.27
   H2O + Bactoprenyl diphosphate → Phosphate + H+ + Undecaprenylphosphate  (cytosol)

Subsystem: Peptidoglycan biosynthesis